Hydrogen sulfide biosynthesis in Paenibacillus polysaccharolyticus

Class: Sulfur metabolism. Proteins placed by automatic annotation (unreviewed entries).

Sub-pathway: sulfite from sulfate
Step 1 of 3: sulfate adenylyltransferase (EC 2.7.7.4). Genes: sat (SAMN05720606_1269, A0A1G5LHW4)
  sulfate + ATP + H(+) = adenosine 5'-phosphosulfate + diphosphate [RHEA:18133]
Step 2 of 3: adenylyl-sulfate kinase (EC 2.7.1.25). Genes: cysC (SAMN05720606_10866, A0A1G5I7E7)
  adenosine 5'-phosphosulfate + ATP = 3'-phosphoadenylyl sulfate + ADP + H(+) [RHEA:24152]

Sub-pathway: hydrogen sulfide from sulfite (NADPH route)
Step 1 of 1: assimilatory sulfite reductase (NADPH) (EC 1.8.1.2). Genes: cysI (SAMN05720606_11847, A0A1G5KYW6)
  hydrogen sulfide + 3 NADP(+) + 3 H2O = sulfite + 3 NADPH + 4 H(+) [RHEA:13801]
